Steroid hormone biosynthesis in unclassified Anaeroplasmataceae (metagenomic species pangenome msp_1890)
Subsystem of Gut microbiome atlas model msp_1890, a genome-scale metabolic model of unclassified Anaeroplasmataceae (metagenomic species pangenome msp_1890). It holds 4 reactions.
The model file names no subsystems; reactions are grouped by the subsystem or pathway that their identifiers have in BiGG, VMH, KEGG or MetaCyc, so a group may be only a fragment of its pathway.

1. Cortolone:NAD+ oxidoreductase, EC 1.1.1.53
   NADH + H+ + Urocortisone -> NAD + Cortolone  (cytosol)

2. Cortol:NAD+ oxidoreductase, EC 1.1.1.53
   NADH + H+ + Urocortisol -> NAD + Cortol  (cytosol)

3. 3alpha,20alpha,21-Trihydroxy-5beta-pregnane-11-one:NAD+, EC 1.1.1.53
   NADH + H+ + 5beta-Pregnane-3alpha,21-diol-11,20-dione -> NAD + 3alpha,20alpha,21-Trihydroxy-5beta-pregnane-11-one  (cytosol)

4. Pregnanediol:NAD+ oxidoreductase, EC 1.1.1.53
   NADH + H+ + 3alpha-Hydroxy-5beta-pregnane-20-one -> NAD + Diol  (cytosol)